Pathway: Biosynthesis of various plant secondary metabolites - Helicobacter pylori 26695
KEGG pathway heo00999
Organism: Helicobacter pylori 26695 (Prokaryotes > Bacteria > Campylobacterota > Helicobacter)
The steps and any description are KEGG's general ones. This genome's genes are matched to them by orthology.
Class: Metabolism > Biosynthesis of other secondary metabolites

Reactions:
L-Methionine => S-Adenosyl-L-methionine. Orthophosphate + Diphosphate + S-Adenosyl-L-methionine <=> ATP + L-Methionine + H2O (R00177, EC 2.5.1.6). Catalysed by S-adenosylmethionine synthetase: C694_00980.
3-Dehydroshikimate => 3,5-Dehydroshikimate. 3-Dehydroshikimate + NADP+ <=> 3,5-Dehydroshikimate + NADPH + H+ (R12885, EC 1.1.1.25). Catalysed by shikimate dehydrogenase: aroE (C694_06455).
